Receptor: LOC100515209
Organism: Sus scrofa

Ligands in cell-cell communication lists:
1. LGALS3BP: listed by ConnectomeDB2025; inferred from the human pair; PMID 25320078
2. MUC1: listed by ConnectomeDB2025; inferred from the human pair; PMID 27595232